Pathway: Biotin metabolism - Hydra vulgaris (swiftwater hydra)
KEGG pathway hmg00780
Organism: Hydra vulgaris (swiftwater hydra) (Eukaryotes > Animals > other Eumetazoa > Cnidarians)
Derived from the reference map by orthology, which does not show that the pathway is active here.
Class: Metabolism > Metabolism of cofactors and vitamins

Biotin (vitamin H or vitamin B7) is the essential cofactor of biotin-dependent carboxylases, such as pyruvate carboxylase and acetyl-CoA carboxylase. Mammals cannot synthesize biotin, while in bacteria, fungi, and plants it is synthesized from pimelate thioester through different pathways. In E. coli and many organisms, pimelate thioester is derived from malonyl-ACP. The pathway starts with the methylation to malonyl-ACP methyl ester, followed by the fatty acid chain elongation cycle to form pimeloyl-ACP methyl ester, which is then demethylated to form pimeloyl-ACP. Pimeloyl-ACP is converted to biotin through the final four steps in the biotin bicyclic ring assembly, which are conserved among biotin-producing organisms. In B. subtilis, biotin is derived from pimeloyl-ACP formed by oxidative cleavage of long-chain acyl-ACPs. Some bacteria synthesize biotin from pimeloyl-CoA derived from pimelate. Biotin is covalently attached to biotin-dependent carboxylase by biotin protein ligase, also known as holocarboxylase synthase in mammals, to form an active holocarboxylase. After degradation of the biotinylated carboxylase into biocytin, it is further degraded by biotinidase to release free biotin, which is recycled in holocarboxylase synthesis. Biotin is catabolized by beta-oxidation of the valeric acid side chain or oxidation of sulfur in the heterocyclic ring.

[Reactions]
Malonyl-[acp] methyl ester => 3-Ketoglutaryl-[acp] methyl ester. Malonyl-[acp] methyl ester + Malonyl-[acyl-carrier protein] <=> 3-Ketoglutaryl-[acp] methyl ester + CO2 + Acyl-carrier protein (R10115, EC 2.3.1.179). Catalysed by 3-oxoacyl-[acyl-carrier-protein] synthase II: LOC100215844 (100215844).
Glutaryl-[acp] methyl ester => 3-Ketopimeloyl-[acp] methyl ester. Glutaryl-[acp] methyl ester + Malonyl-[acyl-carrier protein] <=> 3-Ketopimeloyl-[acp] methyl ester + CO2 + Acyl-carrier protein (R10119, EC 2.3.1.179). Catalysed by 3-oxoacyl-[acyl-carrier-protein] synthase II: LOC100215844.
Biotin => Biotinyl-5'-AMP. ATP + Biotin <=> Diphosphate + Biotinyl-5'-AMP (R01074, EC 6.3.4.10, 6.3.4.11, 6.3.4.15, 6.3.4.9). Catalysed by biotin---protein ligase: LOC105849906 (105849906).
Biotinyl-5'-AMP => Holo-[carboxylase]. Biotinyl-5'-AMP + Apo-[carboxylase] <=> AMP + Holo-[carboxylase] (R05145, EC 6.3.4.10, 6.3.4.11, 6.3.4.15, 6.3.4.9). Catalysed by biotin---protein ligase: LOC105849906.

[Compounds on the reference map, across all species]
L-Lysine; Urea; Biotin; Acyl-[acyl-carrier protein]; 7,8-Diaminononanoate; Pimeloyl-CoA; 8-Amino-7-oxononanoate; Malonyl-[acyl-carrier protein]; Biotinyl-CoA; Dethiobiotin; Pimelate; Biocytin; Biotinyl-5'-AMP; Holo-[carboxylase]; Malonyl-[acp] methyl ester; Pimeloyl-[acyl-carrier protein]; Pimeloyl-[acyl-carrier protein] methyl ester; 3-Ketoglutaryl-[acp] methyl ester; 3-Hydroxyglutaryl-[acp] methyl ester; Enoylglutaryl-[acp] methyl ester; Glutaryl-[acp] methyl ester; 3-Ketopimeloyl-[acp] methyl ester; 3-Hydroxypimeloyl-[acp] methyl ester; Enoylpimeloyl-[acp] methyl ester; Bisnorbiotin; Tetranorbiotin; Biotin sulfoxide; Biotin sulfone
